Pentose and glucuronate interconversions in Blautia glucerasea
Subsystem of 536633.7 (emmamglass/ProbioticsAndWomensHealth), a genome-scale metabolic model of Blautia glucerasea. It holds 13 reactions and 21 genes.
The model file names no subsystems; reactions are grouped by the subsystem or pathway that their identifiers have in BiGG, VMH, KEGG or MetaCyc, so a group may be only a fragment of its pathway.
The model names genes by KEGG entries, such as mgot:MgSA37_04067. These are probably homologs, not this organism's own genes.

reaction | equation | compartment | EC | gene rule | PMID
L-Arabinose aldose-ketose-isomerase | alpha-L-Arabinose ⇌ L-Ribulose | cytosol | 5.3.1.4 | mgot:MgSA37_04067 | -
ATP:L-ribulose 5-phosphotransferase | ATP + L-Ribulose ⇌ L-ribulose-5-phosphate + ADP + H+ | cytosol | 2.7.1.16 | lpl:lp_3556 | -
Ribulose Phosphate 3 Epimerase | L-ribulose-5-phosphate ⇌ L-Xylulose 5-phosphate | cytosol | 5.-.-.-, 5.1.3.1, 5.1.3.22 | str:Sterm_4045 or lrs:PX52LOC_00037 | -
L-ribulose-5-phosphate 4-epimerase | L-ribulose-5-phosphate ⇌ D-Xylulose5-phosphate | cytosol | 5.1.3.4 | rob:CK5_33080 | -
Xylulokinase | ATP + D-Lyxulose ⇌ ADP + H+ + D-Xylulose5-phosphate | cytosol | 2.7.1.17 | rob:CK5_32710 or bpro:PMF13cell1_00882 or cmiu:B1H56_09970 or cmiu:B1H56_03100 | -
L-Lyxose Aldose-Ketose-Isomerase | L-Lyxulose ⇌ L-Lyxose | cytosol | 5.3.1.- | cale:FDN13_09630 | -
Atp:L-Xylulose 1-Phosphotransferase | ATP + L-Lyxulose ⇌ L-Xylulose 1-phosphate + ADP + H+ | cytosol | 2.7.1.5 | psub:Pelsub_P0970 or blab:EYS05_02230 or rto:RTO_10560 or cale:FDN13_09625 | -
L-Xylulose 1-Phosphate Glycolaldehyde-Lyase (Glycerone-Phosphate-Forming) | L-Xylulose 1-phosphate ⇌ Glycolaldehyde + Glycerone-phosphate | cytosol | 4.1.2.19 | bpro:PMF13cell1_02020 | -
2-Dehydro-3-Deoxy-D-Pentonate Glycolaldehyde-Lyase (Pyruvate-Forming) | 2-Dehydro-3-deoxy-D-xylonate ⇌ Pyruvate + Glycolaldehyde | cytosol | 4.1.2.28 | peh:Spb1_33180 | -
ATP:D-ribulose 5-phosphotransferase | alpha-D-Ribulose + ATP ⇌ ADP + H+ + D-Ribulose5-phosphate | cytosol | 2.7.1.16 | lpl:lp_3556 | -
2,3-cis-polyol(DPN) dehydrogenase (C3-5) | Xylitol + NAD ⇌ NADH + H+ + D-Lyxulose | cytosol | 1.1.1.9 | ruk:A4V00_04275 or amic:Ami3637_11730 or rob:CK5_18250 | -
D-Lyxose aldose-ketose-isomerase | D-Lyxulose ⇌ alpha-D-Lyxose | cytosol | 5.3.1.15 | byl:A4V09_04725 | -
2,5-dioxopentanoate:NADP+ 5-oxidoreductase | 2,5-Dioxopentanoate + H2O + NADP ⇌ NADPH + 2-Oxoglutarate + 2 H+ | cytosol | 1.2.1.26, 1.2.1.3 | rum:CK1_37570 | -